# Amino acid metabolism > shikimate group amino acid biosynthesis > tryptophan

Organism: Beta vulgaris subsp. vulgaris
Source: MapMan bin assignment (MapMan store resource 534)

Amino acid metabolism > shikimate group amino acid biosynthesis > tryptophan > anthranilate synthase heterodimer (4):
- bv7_172430_daui
- bv7_172410_wkeg
- bv5_098530_dknx
- bv3_065460_jnkx

Amino acid metabolism > shikimate group amino acid biosynthesis > tryptophan > anthranilate phosphoribosyltransferase (3):
bv5_117310_pccq, bv6_144880_igry, bv8_199010_hfkh

Amino acid metabolism > shikimate group amino acid biosynthesis > tryptophan > phosphoribosyanthranilate isomerase (1):
- bv_005450_zxnk

Amino acid metabolism > shikimate group amino acid biosynthesis > tryptophan > indole-3-glycerol phosphate synthase (2):
bv2_032340_wins, bv2_026460_nfqd

Amino acid metabolism > shikimate group amino acid biosynthesis > tryptophan > tryptophan synthase heterodimer (2):
bv4_091620_iign, bv5_120250_etya

Identifier: 4.5.3
Parent bin: Amino acid metabolism > shikimate group amino acid biosynthesis
Child terms with annotated genes: Amino acid metabolism > shikimate group amino acid biosynthesis > tryptophan > anthranilate synthase heterodimer (4); Amino acid metabolism > shikimate group amino acid biosynthesis > tryptophan > anthranilate phosphoribosyltransferase (3); Amino acid metabolism > shikimate group amino acid biosynthesis > tryptophan > phosphoribosyanthranilate isomerase (1); Amino acid metabolism > shikimate group amino acid biosynthesis > tryptophan > indole-3-glycerol phosphate synthase (2); Amino acid metabolism > shikimate group amino acid biosynthesis > tryptophan > tryptophan synthase heterodimer (2)
